L-threonine degradation via oxydo-reductase pathway in Epilithonimonas hispanica

Class: Amino-acid degradation. Proteins placed by automatic annotation (unreviewed entries).

Sub-pathway: glycine from L-threonine
Step 2 of 2: glycine C-acetyltransferase (EC 2.3.1.29). Genes: kbl (DRF58_08095, A0A3D9CZ55)
  glycine + acetyl-CoA = (2S)-2-amino-3-oxobutanoate + CoA [RHEA:20736]
